Histidine metabolism in Anaeromyxobacter dehalogenans 2CP 1
Subsystem of EMBL GEMs Anaeromyxobacter dehalogenans 2CP 1, a genome-scale metabolic model of Anaeromyxobacter dehalogenans 2CP 1. It holds 15 reactions and 16 genes.
The model file names no subsystems; reactions are grouped by the subsystem or pathway that their identifiers have in BiGG, VMH, KEGG or MetaCyc, so a group may be only a fragment of its pathway.

1. Phosphoribosylpyrophosphate synthetase, EC 2.7.6.1
   ATP + Alpha-D-Ribose 5-phosphate <=> AMP + H+ + 5-Phospho-alpha-D-ribose 1-diphosphate  (cytosol)
   Genes: WP_012524207.1

2. ATP phosphoribosyltransferase, EC 2.4.2.17
   ATP + 5-Phospho-alpha-D-ribose 1-diphosphate => Diphosphate + 1-(5-Phosphoribosyl)-ATP  (cytosol)
   Genes: WP_012631804.1

3. Phosphoribosyl-ATP pyrophosphatase, EC 3.6.1.31
   H2O + 1-(5-Phosphoribosyl)-ATP => H+ + Diphosphate + 1-(5-Phosphoribosyl)-AMP  (cytosol)
   Genes: WP_012524820.1 or WP_081444523.1

4. Phosphoribosyl-AMP cyclohydrolase, EC 3.5.4.19
   H2O + 1-(5-Phosphoribosyl)-AMP => 1-(5-Phosphoribosyl)-5-[(5-phosphoribosylamino)methylideneamino]imidazole-4-carboxamide  (cytosol)
   Genes: WP_012524820.1 or WP_081444523.1

5. 1-(5-phosphoribosyl)-5-[(5-phosphoribosylamino)methylideneamino)imidazole-4-carboxamide isomerase, EC 5.3.1.16
   1-(5-Phosphoribosyl)-5-[(5-phosphoribosylamino)methylideneamino]imidazole-4-carboxamide <=> 5-[(5-phospho-1-deoxyribulos-1-ylamino)methylideneamino]-1-(5-phosphoribosyl)imidazole-4-carboxamide  (cytosol)
   Genes: WP_012524818.1

6. Imidazole-glycerol-3-phosphate synthase, EC 4.1.3.-
   L-Glutamine + 5-[(5-phospho-1-deoxyribulos-1-ylamino)methylideneamino]-1-(5-phosphoribosyl)imidazole-4-carboxamide => 5-Amino-1-(5-Phospho-D-ribosyl)imidazole-4-carboxamide + D-erythro-1-(Imidazol-4-yl)glycerol 3-phosphate + L-Glutamate + H+  (cytosol)
   Genes: WP_012632133.1 or (WP_012632132.1 and WP_012632133.1)

7. Imidazoleglycerol-phosphate dehydratase, EC 4.2.1.19
   D-erythro-1-(Imidazol-4-yl)glycerol 3-phosphate => H2O + 3-(Imidazol-4-yl)-2-oxopropyl phosphate  (cytosol)
   Genes: WP_012632131.1

8. Histidinol-phosphate transaminase, EC 2.6.1.9
   L-Glutamate + 3-(Imidazol-4-yl)-2-oxopropyl phosphate => 2-Oxoglutarate + L-Histidinol phosphate  (cytosol)
   Genes: WP_015935276.1

9. Histidinol-phosphatase, EC 3.1.3.15
   H2O + L-Histidinol phosphate => L-Histidinol + Phosphate  (cytosol)
   Genes: WP_012527454.1 or WP_012632131.1

10. Histidinol dehydrogenase, EC 1.1.1.23
   H2O + L-Histidinol + 2 NAD+ => 3 H+ + L-Histidine + 2 NADH  (cytosol)
   Genes: WP_012632130.1

11. Histidase r, EC 4.3.1.3
   L-Histidine => Ammonium + Urocanate  (cytosol)
   Genes: WP_012633308.1 or WP_015935022.1

12. Urocanase, EC 4.2.1.49
   H2O + Urocanate => 4-Imidazolone-5-propanoate  (cytosol)
   Genes: WP_012633586.1

13. Imidazolonepropionase, EC 3.5.2.7
   H2O + 4-Imidazolone-5-propanoate => H+ + N-Formimidoyl-L-glutamate  (cytosol)
   Genes: WP_012633587.1

14. FORGLUIH, EC 3.5.3.13
   2 H+ + H2O + N-Formimidoyl-L-glutamate => Ammonia + N-Formyl-L-glutamate  (cytosol)
   Genes: WP_012632000.1

15. N-Formyl-L-glutamate amidohydrolase, EC 3.5.1.68
   H2O + N-Formyl-L-glutamate => Formate + L-Glutamate + 2 H+  (cytosol)